Organism: Chitinophaga costaii. Proteins placed by automatic annotation (unreviewed entries).

Sub-pathway: D-ribose 5-phosphate from D-ribulose 5-phosphate (non-oxidative stage)
Step 1 of 1: ribose-5-phosphate isomerase (EC 5.3.1.6). Genes: rpiA (GA0116948_102335, A0A1C4AXT7)
  aldehydo-D-ribose 5-phosphate = D-ribulose 5-phosphate [RHEA:14657]

Sub-pathway: D-ribulose 5-phosphate from D-glucose 6-phosphate (oxidative stage)
Step 1 of 3: glucose-6-phosphate dehydrogenase (NADP(+)) (EC 1.1.1.49); glucose-6-phosphate dehydrogenase [NAD(P)(+)] (EC 1.1.1.363). Genes: zwf (GA0116948_11934, A0A1C4G1M7)
  D-glucose 6-phosphate + NADP(+) = 6-phospho-D-glucono-1,5-lactone + NADPH + H(+) [RHEA:15841]
Step 2 of 3: 6-phosphogluconolactonase (EC 3.1.1.31). Genes: pgl (GA0116948_11935, A0A1C4G0Y7)
  6-phospho-D-glucono-1,5-lactone + H2O = 6-phospho-D-gluconate + H(+) [RHEA:12556]
Step 3 of 3: phosphogluconate dehydrogenase (NADP(+)-dependent, decarboxylating) (EC 1.1.1.44). Genes: GA0116948_11933 (A0A1C4G0U5)
  6-phospho-D-gluconate + NADP(+) = D-ribulose 5-phosphate + CO2 + NADPH [RHEA:10116]

Pathway: pentose phosphate pathway (carbohydrate degradation) in Chitinophaga costaii.
